Organism: Cellulomonas triticagri. Proteins placed by automatic annotation (unreviewed entries).

Other members. Genes: EBM89_11615 (A0A3M2JAF5)

Pathway: acetoin degradation (ketone degradation) in Cellulomonas triticagri.
